Propanoate metabolism - Prochlorococcus sp. MIT 0604
KEGG pathway prc00640
Organism: Prochlorococcus sp. MIT 0604 (Prokaryotes > Bacteria > Cyanobacteriota > Prochlorococcus)
Derived from the reference map by orthology, which does not show that the pathway is active here.
Class: Metabolism > Carbohydrate metabolism

## Reactions
Oxaloacetate + Propanoyl-CoA <=> 2-Methylcitrate. 2-Methylcitrate + CoA <=> Propanoyl-CoA + Oxaloacetate + H2O (R00931, EC 2.3.3.5). Catalysed by 2-methylcitrate synthase: EW14_0204.
(Z)-But-2-ene-1,2,3-tricarboxylate <=> (2S,3R)-3-Hydroxybutane-1,2,3-tricarboxylate. (2S,3R)-3-Hydroxybutane-1,2,3-tricarboxylate <=> (Z)-But-2-ene-1,2,3-tricarboxylate + H2O (R04425, EC 4.2.1.99). Catalysed by aconitate hydratase 2 / 2-methylisocitrate dehydratase: EW14_2070.
Propanoyl-CoA <=> Propionyladenylate. Propionyladenylate + CoA <=> AMP + Propanoyl-CoA (R00926, EC 6.2.1.1). Catalysed by acetyl-CoA synthetase: EW14_0664.
Propionyladenylate <=> Propanoate. ATP + Propanoate <=> Diphosphate + Propionyladenylate (R01354, EC 6.2.1.1). Catalysed by acetyl-CoA synthetase: EW14_0664.
Enzyme N6-(dihydrolipoyl)lysine => Enzyme N6-(lipoyl)lysine. Enzyme N6-(dihydrolipoyl)lysine + NAD+ <=> Enzyme N6-(lipoyl)lysine + NADH + H+ (R07618, EC 1.8.1.4). Catalysed by dihydrolipoyl dehydrogenase: EW14_1600.
Acetyl-CoA => Malonyl-CoA. ATP + Acetyl-CoA + HCO3- <=> ADP + Orthophosphate + Malonyl-CoA (R00742, EC 6.4.1.2). Catalysed by acetyl-CoA carboxylase, biotin carboxylase subunit: EW14_0079; acetyl-CoA carboxylase carboxyl transferase subunit alpha: EW14_0580; acetyl-CoA carboxylase carboxyl transferase subunit beta: EW14_0876; acetyl-CoA carboxylase biotin carboxyl carrier protein: EW14_0027.
